A KEGG organism pathway
Organism: Bacillus stercoris (Prokaryotes > Bacteria > Bacilli > Bacillus)
Genes are placed on KEGG's reference pathway by orthology. The organism may not use every step.

## Reactions
- 3-Hydroxy-3-(4-methylpent-3-en-1-yl)glutaryl-CoA => 7-Methyl-3-oxo-6-octenoyl-CoA. 3-Hydroxy-3-(4-methylpent-3-en-1-yl)glutaryl-CoA <=> 7-Methyl-3-oxo-6-octenoyl-CoA + Acetate (R08090, EC 4.1.3.4). Catalysed by hydroxymethylglutaryl-CoA lyase: ldeG (QI003_09860), ldeG (QI003_13285).
- 7-Methyl-3-oxo-6-octenoyl-CoA => 5-Methylhex-4-enoyl-CoA. 7-Methyl-3-oxo-6-octenoyl-CoA + CoA <=> 5-Methylhex-4-enoyl-CoA + Acetyl-CoA (R08091, EC 2.3.1.16). Catalysed by acetyl-CoA acyltransferase: fadA (QI003_19880).
- 5-Methyl-3-oxo-4-hexenoyl-CoA => 3-Methylcrotonyl-CoA. 5-Methyl-3-oxo-4-hexenoyl-CoA + CoA <=> 3-Methylcrotonyl-CoA + Acetyl-CoA (R08095, EC 2.3.1.16). Catalysed by acetyl-CoA acyltransferase: fadA.

This pathway is Pinene, camphor and geraniol degradation - Bacillus stercoris.
KEGG pathway bstr00907
Class: Metabolism > Metabolism of terpenoids and polyketides
